Vitamin B6 metabolism - Mariprofundus aestuarium
KEGG pathway maes00750
Organism: Mariprofundus aestuarium (Prokaryotes > Bacteria > other Pseudomonadota > Mariprofundus)
Genes are placed on KEGG's reference pathway by orthology. The organism may not use every step.
Class: Metabolism > Metabolism of cofactors and vitamins

[Pyridoxal phosphate biosynthesis, erythrose-4P => pyridoxal-P (module M00124, partly present)]
1. D-Erythrose 4-phosphate <=> 4-Phospho-D-erythronate. Reaction R01825. No gene is listed for this step.
2. 4-Phospho-D-erythronate <=> 2-Oxo-3-hydroxy-4-phosphobutanoate. 4-Phospho-D-erythronate + NAD+ <=> 2-Oxo-3-hydroxy-4-phosphobutanoate + NADH + H+ (R04210, EC 1.1.1.290). Catalysed by erythronate-4-phosphate dehydrogenase: Ga0123461_1971.
3. 2-Oxo-3-hydroxy-4-phosphobutanoate <=> O-Phospho-4-hydroxy-L-threonine. O-Phospho-4-hydroxy-L-threonine + 2-Oxoglutarate <=> 2-Oxo-3-hydroxy-4-phosphobutanoate + L-Glutamate (R05085, EC 2.6.1.52). Catalysed by phosphoserine aminotransferase: Ga0123461_1195.
4. O-Phospho-4-hydroxy-L-threonine => 2-Amino-3-oxo-4-phosphonooxybutyrate. O-Phospho-4-hydroxy-L-threonine + NAD+ <=> 2-Amino-3-oxo-4-phosphonooxybutyrate + NADH + H+ (R05681, EC 1.1.1.262). Catalysed by 4-hydroxythreonine-4-phosphate dehydrogenase: Ga0123461_2147.
5. 2-Amino-3-oxo-4-phosphonooxybutyrate => 3-Amino-2-oxopropyl phosphate. 2-Amino-3-oxo-4-phosphonooxybutyrate <=> 3-Amino-2-oxopropyl phosphate + CO2 (R07406, EC 1.1.1.262). Catalysed by 4-hydroxythreonine-4-phosphate dehydrogenase: Ga0123461_2147.
6. 3-Amino-2-oxopropyl phosphate => Pyridoxine phosphate. 3-Amino-2-oxopropyl phosphate + 1-Deoxy-D-xylulose 5-phosphate <=> Pyridoxine phosphate + Orthophosphate + 2 H2O (R05838, EC 2.6.99.2). Catalysed by pyridoxine 5-phosphate synthase: Ga0123461_0955.
7. Pyridoxine phosphate => Pyridoxal phosphate. Reaction R00278. No gene is listed for this step.

[Further reactions]
  O-Phospho-4-hydroxy-L-threonine => 4-Hydroxy-L-threonine. O-Phospho-4-hydroxy-L-threonine + H2O <=> 4-Hydroxy-L-threonine + Orthophosphate (R05086, EC 4.2.3.1). Catalysed by threonine synthase: Ga0123461_0972, Ga0123461_2039.

[Compounds on the reference map, across all species]
Pyridoxal phosphate; L-Glutamine; D-Ribose 5-phosphate; D-Glyceraldehyde 3-phosphate; Succinate semialdehyde; Pyridoxal; Glycolaldehyde; D-Erythrose 4-phosphate; Pyridoxine; Pyridoxamine; Pyridoxine phosphate; Pyridoxamine phosphate; 4-Pyridoxate; 4-Pyridoxolactone; 2-(Acetamidomethylene)succinate; 3-Hydroxy-2-methylpyridine-5-carboxylate; 4-Phospho-D-erythronate; 2-(Hydroxymethyl)-4-oxobutanoate; 3-Hydroxy-2-methylpyridine-4,5-dicarboxylate; 2-(Hydroxymethyl)-3-(acetamidomethylene)succinate; 3-Hydroxy-4-hydroxymethyl-2-methylpyridine-5-carboxylate; 2-Methyl-3-hydroxy-5-formylpyridine-4-carboxylate; Isopyridoxal; 5-Pyridoxolactone; 2-Oxo-3-hydroxy-4-phosphobutanoate; O-Phospho-4-hydroxy-L-threonine; 4-Hydroxy-L-threonine; 2-Amino-3-oxo-4-phosphonooxybutyrate; 3-Amino-2-oxopropyl phosphate

[Related pathways]
  Glycolysis / Gluconeogenesis; Pentose phosphate pathway; Glyoxylate and dicarboxylate metabolism; Butanoate metabolism; Thiamine metabolism
